Organism: TM7 phylum oral taxon 952 TM7x, genome GCA_005697395.1 (Other_Bacteria); 1 of 12 orthologous groups of one pathway present.

- MenH, 2-succinyl-6-hydroxy-2,4-cyclohexadiene-1-carboxylate synthase (COG0596; EC 4.2.99.20): FBF38_01375 (QCT41430.1, 268 aa), FBF38_01775 (QCT41501.1, 284 aa)
  5-enolpyruvoyl-6-hydroxy-2-succinyl-cyclohex-3-ene-1-carboxylate = (1R,6R)-6-hydroxy-2-succinyl-cyclohexa-2,4-diene-1-carboxylate + pyruvate
Not found in this genome: MenF (COG1169), MenD (COG1165), MenC (COG1441), MenE/FadK (COG0318), MenB (COG0447), FadM (COG0824), MenA (COG1575), MqnA (COG1427), Add (COG1816), MtnN (COG0775), MqnD (COG2107)

Pathway or system: Menaquinone biosynthesis.
